# Streptomycin biosynthesis - Bacillus pseudomycoides 219298
KEGG pathway bmyc00521
Organism: Bacillus pseudomycoides 219298 (Prokaryotes > Bacteria > Bacilli > Bacillus)
Genes are placed on KEGG's reference pathway by orthology. The organism may not use every step.
Class: Metabolism > Biosynthesis of other secondary metabolites

dTDP-L-Rha biosynthesis, Glc-1P => dTDP-L-Rha (module M00793, complete in this genome):
(1) D-Glucose 1-phosphate => dTDP-glucose. dTTP + D-Glucose 1-phosphate <=> Diphosphate + dTDP-glucose (R02328, EC 2.7.7.24). Catalysed by glucose-1-phosphate thymidylyltransferase: DJ92_3843.
(2) dTDP-glucose => dTDP-4-oxo-6-deoxy-D-glucose. dTDP-glucose <=> dTDP-4-oxo-6-deoxy-D-glucose + H2O (R06513, EC 4.2.1.46). Catalysed by dTDP-glucose 4,6-dehydratase: rfbB (DJ92_3845).
(3) dTDP-4-oxo-6-deoxy-D-glucose <=> dTDP-4-dehydro-beta-L-rhamnose (R06514, EC 5.1.3.13). Catalysed by dTDP-4-dehydrorhamnose 3,5-epimerase: rfbC (DJ92_3844).
(4) dTDP-4-dehydro-beta-L-rhamnose => dTDP-L-rhamnose. dTDP-L-rhamnose + NADP+ <=> dTDP-4-dehydro-beta-L-rhamnose + NADPH + H+ (R02777, EC 1.1.1.133). Catalysed by dTDP-4-dehydrorhamnose reductase: rfbD (DJ92_3846).

Further reactions:
- D-Glucose 1-phosphate <=> D-Glucose 6-phosphate (R08639, EC 5.4.2.2). Catalysed by phosphoglucomutase: pgcA (DJ92_2007).
- D-Glucose 6-phosphate <=> 1D-myo-Inositol 3-phosphate (R07324, EC 5.5.1.4). Catalysed by myo-inositol-1-phosphate synthase: DJ92_4758.
- 1D-myo-Inositol 3-phosphate => myo-Inositol. 1D-myo-Inositol 3-phosphate + H2O <=> myo-Inositol + Orthophosphate (R01187, EC 3.1.3.25). Catalysed by myo-inositol-1(or 4)-monophosphatase: DJ92_1050, DJ92_5558.
- D-Glucose => D-Glucose 6-phosphate. ATP + D-Glucose <=> ADP + D-Glucose 6-phosphate (R00299, EC 2.7.1.2). Catalysed by glucokinase: glcK (DJ92_1367).

Modules complete in this genome:
- dTDP-L-Rha biosynthesis, Glc-1P => dTDP-L-Rha (M00793)
